One subsystem of EMBL GEMs Loktanella atrilutea DSM 29326, a genome-scale metabolic model of Loktanella atrilutea DSM 29326: 3 reactions and 2 genes.
The model file names no subsystems; reactions are grouped by the subsystem or pathway that their identifiers have in BiGG, VMH, KEGG or MetaCyc, so a group may be only a fragment of its pathway.

- Farnesyl diphosphate + 7 Isopentenyl diphosphate => 7 Diphosphate + All trans Decaprenyl diphosphate in the cytosol. Decaprenyl synthase (EC 2.5.1.91), encoded by WP_072855530.1.
- Isopentenyl diphosphate + All trans Decaprenyl diphosphate => Diphosphate + Undecaprenyl diphosphate in the cytosol. Undecaprenyl-diphosphate synthase, encoded by WP_072855530.1.
- 2-C-methyl-D-erythritol 2,4-cyclodiphosphate + H+ => 1-hydroxy-2-methyl-2-(E)-butenyl 4-diphosphate + H2O in the cytosol. 2C-methyl-D-erythritol 2,4 cyclodiphosphate dehydratase, encoded by WP_072855371.1.

Genes: WP_072855530.1, WP_072855371.1

Subsystem: Polyprenyl Metabolism